A KEGG organism pathway
Organism: Petroclostridium sp. X23 (Prokaryotes > Bacteria > Clostridia > Petroclostridium)
The steps and any description are KEGG's general ones. This genome's genes are matched to them by orthology.

Reaction sequence 1:
1) D-Fructose 6-phosphate => D-Glucosamine 6-phosphate. L-Glutamine + D-Fructose 6-phosphate <=> L-Glutamate + D-Glucosamine 6-phosphate (R00768, EC 2.6.1.16). Catalysed by glutamine---fructose-6-phosphate transaminase (isomerizing): glmS (QKW49_10935).
2) D-Glucosamine 6-phosphate <=> alpha-D-Glucosamine 1-phosphate. alpha-D-Glucosamine 1-phosphate <=> D-Glucosamine 6-phosphate (R02060, EC 5.4.2.10). Catalysed by phosphoglucosamine mutase: glmM (QKW49_10940).
3) alpha-D-Glucosamine 1-phosphate => N-Acetyl-alpha-D-glucosamine 1-phosphate. Acetyl-CoA + alpha-D-Glucosamine 1-phosphate <=> CoA + N-Acetyl-alpha-D-glucosamine 1-phosphate (R05332, EC 2.3.1.157). Catalysed by bifunctional UDP-N-acetylglucosamine pyrophosphorylase / glucosamine-1-phosphate N-acetyltransferase: glmU (QKW49_17435).
4) N-Acetyl-alpha-D-glucosamine 1-phosphate => UDP-N-acetyl-alpha-D-glucosamine. UTP + N-Acetyl-alpha-D-glucosamine 1-phosphate <=> Diphosphate + UDP-N-acetyl-alpha-D-glucosamine (R00416, EC 2.7.7.23). Catalysed by bifunctional UDP-N-acetylglucosamine pyrophosphorylase / glucosamine-1-phosphate N-acetyltransferase: glmU.
5) UDP-N-acetyl-alpha-D-glucosamine => UDP-N-acetyl-3-(1-carboxyvinyl)-D-glucosamine. Phosphoenolpyruvate + UDP-N-acetyl-alpha-D-glucosamine <=> UDP-N-acetyl-3-(1-carboxyvinyl)-D-glucosamine + Orthophosphate (R00660, EC 2.5.1.7). Catalysed by UDP-N-acetylglucosamine 1-carboxyvinyltransferase: QKW49_16400, murA (QKW49_17360), murA (QKW49_24385).
6) UDP-N-acetyl-3-(1-carboxyvinyl)-D-glucosamine => UDP-N-acetylmuramate. UDP-N-acetylmuramate + NAD+ <=> UDP-N-acetyl-3-(1-carboxyvinyl)-D-glucosamine + NADH + H+ (R03191, EC 1.3.1.98). Catalysed by UDP-N-acetylmuramate dehydrogenase: murB (QKW49_07085). Alternatively: UDP-N-acetylmuramate + NADP+ <=> UDP-N-acetyl-3-(1-carboxyvinyl)-D-glucosamine + NADPH + H+ (R03192, EC 1.3.1.98). Catalysed by UDP-N-acetylmuramate dehydrogenase: murB.

Reaction sequence 2:
1) alpha-D-Glucose => alpha-D-Glucose 6-phosphate. ATP + alpha-D-Glucose <=> ADP + alpha-D-Glucose 6-phosphate (R01786, EC 2.7.1.2). Catalysed by glucokinase: QKW49_13730.
2) alpha-D-Glucose 6-phosphate <=> D-Glucose 1-phosphate. D-Glucose 1-phosphate <=> alpha-D-Glucose 6-phosphate (R00959, EC 5.4.2.2). Catalysed by phosphoglucomutase: QKW49_16415.
3) D-Glucose 1-phosphate <=> UDP-glucose. UTP + D-Glucose 1-phosphate <=> Diphosphate + UDP-glucose (R00289, EC 2.7.7.9). Catalysed by UTP--glucose-1-phosphate uridylyltransferase: galU (QKW49_16515).

Reaction sequence 3:
1) UDP-glucose => UDP-glucuronate. UDP-glucose + H2O + 2 NAD+ <=> UDP-glucuronate + 2 NADH + 2 H+ (R00286, EC 1.1.1.22). Catalysed by UDPglucose 6-dehydrogenase: QKW49_16850, QKW49_21530.
2) UDP-glucuronate <=> UDP-D-galacturonate (R01385, EC 5.1.3.6). Catalysed by UDP-glucuronate 4-epimerase: QKW49_16855, QKW49_21540.

Reaction sequence 4:
1) UDP-glucose <=> UDP-alpha-D-galactose (R00291, EC 5.1.3.2). Catalysed by UDP-glucose 4-epimerase: galE (QKW49_16965).
2) UDP-alpha-D-galactose <=> UDP-alpha-D-galactofuranose (R00505, EC 5.4.99.9). Catalysed by UDP-galactopyranose mutase: glf (QKW49_02675).

Reaction sequence 5 (genes listed for only part of it):
1) D-Mannose => D-Mannose 6-phosphate. Reaction R01326. No gene is listed for this step.
2) D-Mannose 6-phosphate <=> D-Mannose 1-phosphate (R01818, EC 5.4.2.8). Catalysed by mannose-1-phosphate guanylyltransferase / phosphomannomutase: QKW49_24290.
3) D-Mannose 1-phosphate <=> GDP-mannose. GTP + D-Mannose 1-phosphate <=> Diphosphate + GDP-mannose (R00885, EC 2.7.7.13). Catalysed by mannose-1-phosphate guanylyltransferase / phosphomannomutase: QKW49_24290.

Further reactions:
UDP-glucuronate => UDP-D-xylose. UDP-glucuronate <=> UDP-D-xylose + CO2 (R01384, EC 4.1.1.35). Catalysed by UDP-glucuronate decarboxylase: QKW49_21510.
alpha-D-Galactose 1-phosphate <=> UDP-alpha-D-galactose. UDP-glucose + alpha-D-Galactose 1-phosphate <=> D-Glucose 1-phosphate + UDP-alpha-D-galactose (R00955, EC 2.7.7.12). Catalysed by UDPglucose--hexose-1-phosphate uridylyltransferase: galT (QKW49_12730).
UDP-N-acetyl-alpha-D-glucosamine <=> UDP-N-acetyl-D-galactosamine (R00418, EC 5.1.3.7). Catalysed by UDP-N-acetylglucosamine/UDP-N-acetyl-alpha-D-glucosaminouronate 4-epimerase: QKW49_21475.
UDP-N-acetyl-alpha-D-glucosamine <=> UDP-N-acetyl-D-mannosamine (R00420, EC 5.1.3.14). Catalysed by UDP-N-acetylglucosamine 2-epimerase (non-hydrolysing): wecB (QKW49_17300).
Chitobiose => N-Acetyl-D-glucosamine. Chitobiose + H2O <=> 2 N-Acetyl-D-glucosamine (R00022, EC 3.2.1.52). Catalysed by beta-N-acetylhexosaminidase: nagZ (QKW49_23730).
alpha-D-Glucose 6-phosphate <=> beta-D-Fructose 6-phosphate (R02740, EC 5.3.1.9). Catalysed by glucose-6-phosphate isomerase: QKW49_05900, QKW49_13365; glucose-6-phosphate isomerase, archaeal: QKW49_22385.
alpha-D-Glucose 6-phosphate <=> D-Fructose 6-phosphate (R13199, EC 5.3.1.9). Catalysed by glucose-6-phosphate isomerase: QKW49_05900, QKW49_13365; glucose-6-phosphate isomerase, archaeal: QKW49_22385.
D-Glucose 1-phosphate <=> ADP-glucose. ATP + D-Glucose 1-phosphate <=> Diphosphate + ADP-glucose (R00948, EC 2.7.7.27). Catalysed by glucose-1-phosphate adenylyltransferase: QKW49_12605, glgD (QKW49_12610), glgD (QKW49_15375).
D-Glucose 1-phosphate => dTDP-glucose. dTTP + D-Glucose 1-phosphate <=> Diphosphate + dTDP-glucose (R02328, EC 2.7.7.24). Catalysed by glucose-1-phosphate thymidylyltransferase: rfbA (QKW49_16430), QKW49_16845, QKW49_21005.
UDP-L-arabinose <=> UDP-L-arabinofuranose (R09009, EC 5.4.99.9). Catalysed by UDP-galactopyranose mutase: glf.
D-Mannose => D-Mannose 6-phosphate. Protein N(pi)-phospho-L-histidine + D-Mannose <=> Protein histidine + D-Mannose 6-phosphate (R02630, EC 2.7.1.191). Catalysed by mannose PTS system EIIA component: QKW49_07360.
D-Fructose => D-Fructose 6-phosphate. ATP + D-Fructose <=> ADP + D-Fructose 6-phosphate (R00760, EC 2.7.1.4). Catalysed by fructokinase: QKW49_06285, QKW49_20065.

This pathway is Amino sugar and nucleotide sugar metabolism - Petroclostridium sp. X23.
KEGG pathway petr00520
Class: Metabolism > Glycan biosynthesis and metabolism

Modules complete in this genome:
UDP-Glc biosynthesis, Glc => UDP-Glc (M00549)
UDP-GlcNAc biosynthesis, prokaryotes, Fru-6P => UDP-GlcNAc (M00909)
UDP-MurNAc biosynthesis, Fru-6P => UDP-MurNAc (M00995)
UDP-GlcA/GalA biosynthesis, UDP-Glc => UDP-GlcA => UDP-GalA (M00999)
UDP-Galf biosynthesis, UDP-Glc => UDP-Galf (M01004)
